TCA cycle in Pollutimonas thiosulfatoxidans YE3

Genome GCF_004022565.1 (Betaproteobacteria); 15 of 16 orthologous groups present.

- GltA, Citrate synthase (COG0372; EC 2.3.3.16): CKA81_RS08090 (WP_128354853.1, 435 aa), CKA81_RS08135 (WP_128354862.1, 388 aa)
- AcnA, Aconitase A (COG1048; EC 4.2.1.3): CKA81_RS08140 (WP_128354863.1, 865 aa), CKA81_RS15460 (WP_128356094.1, 937 aa)
- AcnB, Aconitase B (COG1049; EC 4.2.1.3): CKA81_RS08160 (WP_128354867.1, 861 aa)
- Icd, Isocitrate dehydrogenase (COG0538; EC 1.1.1.42): CKA81_RS01560 (WP_128353725.1, 418 aa)
- LeuB, Isocitrate dehydrogenase (COG0473; EC 1.1.1.42): CKA81_RS05060 (WP_128354319.1, 358 aa), CKA81_RS07560 (WP_128356670.1, 355 aa), CKA81_RS12630 (WP_199287542.1, 359 aa)
- SucA, 2-oxoglutarate dehydrogenase complex, dehydrogenase (E1) component (COG0567; EC 1.2.4.2): CKA81_RS08080 (WP_128354851.1, 956 aa)
- SucD, Succinyl-CoA synthetase, alpha subunit (COG0074; EC 6.2.1.5): CKA81_RS06540 (WP_128354581.1, 294 aa)
- SucC, Succinyl-CoA synthetase, beta subunit (COG0045; EC 6.2.1.5): CKA81_RS06545 (WP_128354582.1, 386 aa)
- SdhA, Succinate dehydrogenase, flavoprotein subunit (COG1053; EC 1.3.5.1): CKA81_RS08105 (WP_128354856.1, 591 aa), CKA81_RS16195 (WP_128356229.1, 571 aa), CKA81_RS16235 (WP_199287550.1, 581 aa)
- SdhB/FrdB, Succinate dehydrogenase, Fe-S protein subunit (COG0479; EC 1.3.5.1): CKA81_RS08100 (WP_128354855.1, 238 aa), CKA81_RS16880 (WP_128356348.1, 232 aa)
- TtdA, Fumarate hydratase class I, N-terminal domain (COG1951; EC 4.2.1.2): CKA81_RS09505 (WP_128355045.1, 507 aa)
- FumA, Fumarate hydratase class I, C-terminal domain (COG1838; EC 4.2.1.2): CKA81_RS09505 (WP_128355045.1, 507 aa)
- FumC, Fumarase hydratase, class II (COG0114; EC 4.2.1.2): CKA81_RS05630 (WP_128354415.1, 465 aa)
- Mdh, Malate dehydrogenase (COG0039; EC 1.1.1.37): CKA81_RS08125 (WP_128354860.1, 329 aa)
- AllD, Malate dehydrogenase (COG2055; EC 1.1.1.37): CKA81_RS13810 (WP_199287546.1, 335 aa), CKA81_RS16375 (WP_128356261.1, 351 aa), CKA81_RS16755 (WP_128356324.1, 342 aa)
Not found in this genome: IcdM (COG2838)
